S-adenosylmethioninamine biosynthesis in Penicillium rubens Wisconsin 54-1255

Class: Amine and polyamine biosynthesis. Proteins placed by automatic annotation (unreviewed entries).

Other members. Genes: Pc21g01250 (B6HIB8)
